Pathway: Lysine degradation - Aerococcus urinaeequi
KEGG pathway aui00310
Organism: Aerococcus urinaeequi (Prokaryotes > Bacteria > Bacilli > Aerococcus)
Genes are placed on KEGG's reference pathway by orthology. The organism may not use every step.
Class: Metabolism > Amino acid metabolism

Reactions:
  Acetoacetyl-CoA => Acetyl-CoA. 2 Acetyl-CoA <=> CoA + Acetoacetyl-CoA (R00238, EC 2.3.1.9). Catalysed by acetyl-CoA C-acetyltransferase: APT62_01035, APT62_04770.
  Enzyme N6-(dihydrolipoyl)lysine => Enzyme N6-(lipoyl)lysine. Enzyme N6-(dihydrolipoyl)lysine + NAD+ <=> Enzyme N6-(lipoyl)lysine + NADH + H+ (R07618, EC 1.8.1.4). Catalysed by dihydrolipoyl dehydrogenase: APT62_02635.
  4-Trimethylammoniobutanal => 4-Trimethylammoniobutanoate. 4-Trimethylammoniobutanal + NAD+ + H2O <=> 4-Trimethylammoniobutanoate + NADH + H+ (R03283, EC 1.2.1.3). Catalysed by aldehyde dehydrogenase (NAD+): APT62_03390.
